XMP biosynthesis via de novo pathway in Ibidorhyncha struthersii

Class: Purine metabolism. Proteins placed by automatic annotation (unreviewed entries).

Sub-pathway: XMP from IMP
Step 1 of 1: IMP dehydrogenase (EC 1.1.1.205). Genes: Impdh2 (IBISTR_R10616, A0A7K7TRF9)
  IMP + NAD(+) + H2O = XMP + NADH + H(+) [RHEA:11708]
